L-tryptophan biosynthesis in Tenacibaculum todarodis

Class: Amino-acid biosynthesis. Proteins placed by automatic annotation (unreviewed entries).

Sub-pathway: L-tryptophan from chorismate
Step 2 of 5: anthranilate phosphoribosyltransferase (EC 2.4.2.18). Genes: trpD (LPB136_07075, A0A1L3JJ01)
  N-(5-phospho-beta-D-ribosyl)anthranilate + diphosphate = 5-phospho-alpha-D-ribose 1-diphosphate + anthranilate [RHEA:11768]
Step 3 of 5: phosphoribosylanthranilate isomerase (EC 5.3.1.24). Genes: trpF (LPB136_07060, A0A1L3JJ53)
  N-(5-phospho-beta-D-ribosyl)anthranilate = 1-(2-carboxyphenylamino)-1-deoxy-D-ribulose 5-phosphate [RHEA:21540]
Step 4 of 5: indole-3-glycerol-phosphate synthase (EC 4.1.1.48). Genes: LPB136_07065 (A0A1L3JJ32)
  1-(2-carboxyphenylamino)-1-deoxy-D-ribulose 5-phosphate + H(+) = (1S,2R)-1-C-(indol-3-yl)glycerol 3-phosphate + CO2 + H2O [RHEA:23476]
Step 5 of 5: tryptophan synthase (EC 4.2.1.20). Genes: trpA (LPB136_07050, A0A1L3JIZ9), trpB (LPB136_07055, A0A1L3JJ54)
  (1S,2R)-1-C-(indol-3-yl)glycerol 3-phosphate + L-serine = D-glyceraldehyde 3-phosphate + L-tryptophan + H2O [RHEA:10532]
